Purine nucleoside salvage in Mycobacterium europaeum

Class: Purine metabolism. Proteins placed by automatic annotation (unreviewed entries).

Member: purine-nucleoside phosphorylase (EC 2.4.2.1). Genes: BN000_02144 (A0A0U1DAA6)
  a purine D-ribonucleoside + phosphate = a purine nucleobase + alpha-D-ribose 1-phosphate [RHEA:19805]
Member: purine-nucleoside phosphorylase (EC 2.4.2.1). Genes: BN000_04575 (A0A0U1DN49)
  a purine 2'-deoxy-D-ribonucleoside + phosphate = a purine nucleobase + 2-deoxy-alpha-D-ribose 1-phosphate [RHEA:36431]
